C-type lectin receptor signaling pathway - Bufo gargarizans (Asiatic toad)
KEGG pathway bgar04625
Organism: Bufo gargarizans (Asiatic toad) (Eukaryotes > Animals > Amphibians > Anura)
Genes are placed on KEGG's reference pathway by orthology. The organism may not use every step.
Class: Organismal Systems > Immune system

C-type lectin receptors (CLRs) are a large superfamily of proteins characterized by the presence of one or more C-type lectin-like domains (CTLDs). CLRs function as pattern-recognition receptors (PRRs) for pathogen-derived ligands in dendric cells, macrophages, neutrophils, etc., such as Dectin-1 and Dectin-2 for recognition of fungi-derived B-glucan and high mannose-type carbohydrates. Upon ligand binding, CLRs stimulate intracellular signaling cascades that induce the production of inflammatory cytokines and chemokines, consequently triggering innate and adaptive immunity to pathogens.

Interactions and regulation (reference wiring, genes placed by orthology):
* RELA binds RELB.
* The complex of RELA + RELB induces expression of IL12B and IL1B group (IL1B, 122929456 [IL1B], 122929458 [IL1B], 122929573 [IL1B], 122927371 [IL1B]).
* 1,3-beta-D-Glucan activates 122940018 [CLEC7A].
* 122940018 [CLEC7A] binds SYK and LSP1.
* LSP1 indirectly activates HRAS group (HRAS, KRAS, NRAS, MRAS, RRAS, RRAS2, 122928630 [KRAS]) by phosphorylation.
* HRAS group activates RAF1.
* RAF1 activates RELA by phosphorylation.
* SYK binds PTPN11/122928690 [PTPN11].
* SYK indirectly activates MAP3K14 by phosphorylation.
* MAP3K14 activates CHUK by phosphorylation.
* CHUK activates NFKB2 by phosphorylation.
* D-myo-Inositol 1,4,5-trisphosphate activates ITPR1/ITPR2/ITPR3.
* Calcium cation activates CALM2 group (CALM2, CALM1, CALML4, 122921663 [CALM]).
* CALM2 group activates PPP3CA group (PPP3CA, PPP3CC, PPP3CB, PPP3R1).
* PPP3CA group activates NFATC2 group (NFATC2, NFATC3, NFATC4, 122937923 [NFATC1], 122945175 [NFATC1]) by dephosphorylation.
* 122929327 [PYCARD]/122945548 [PYCARD] activates 122930493 [CASP1].
* RELB binds NFKB2.
* NFATC2 group induces expression of IL10, EGR2/EGR3 and PTGS2.
* D-Mannose activates 122927215 [CLEC4L_M]/122927217 [CLEC4L_M]/122927218 [CLEC4L_M].
* 122927215 [CLEC4L_M]/122927217 [CLEC4L_M]/122927218 [CLEC4L_M] binds LSP1.
* LSP1 binds ARHGEF12.
* LSP1 indirectly activates SRC/122922328 [SRC].
* ARHGEF12 activates HRAS group and 122929097 [RHOA] group (122929097 [RHOA], 122930262 [RHOA], 122923919 [RHOA], 122946509 [RHOA], 122934090 [RHOA]).
* 122929097 [RHOA] group indirectly activates PAK1.
* PAK1 activates RAF1 by phosphorylation.
* RAF1 binds KSR1 and PLK3.
* RELA binds NFKB1.
* SRC/122922328 [SRC] activates RAF1 by phosphorylation.
* FCER1G binds SYK.
* SYK activates CARD9.
* CARD9 binds BCL10.
* BCL10 binds MALT1/122929721 [MALT1]/122930099 [MALT1].
* CBLB inhibits 122940018 [CLEC7A] and SYK by ubiquitination.
* PRKCD group (PRKCD, 122941981 [PRKCD], 122942138 [PRKCD], 122942140 [PRKCD], 122942146 [PRKCD], 122923544 [PRKCD], 122925678 [PRKCD], 122925680 [PRKCD], 122919785 [PRKCD], 122919786 [PRKCD], 122920081 [PRKCD], 122925772 [PRKCD]) activates MAPK1/122930454 [ERK].
* PRKCD group activates CARD9 by phosphorylation.
* MAPK1/122930454 [ERK] indirectly activates Hydrogen peroxide/Hydroxyl radical.
* The complex of CARD9 + BCL10 + MALT1/122929721 [MALT1]/122930099 [MALT1] activates the complex of IKBKG + CHUK/IKBKB, MAPK12 group (MAPK12, MAPK11, 122934162 [P38], 122943203 [P38], 122933278 [P38]), MAPK8/MAPK10 and MAPK1/122930454 [ERK].
* MAPK1/122930454 [ERK] activates JUN by phosphorylation.
* MAPK8/MAPK10 activates JUN by phosphorylation.
* MAPK12 group activates JUN by phosphorylation.
* The complex of IKBKG + CHUK/IKBKB phosphorylates NFKBIA.
* NFKBIA dissociates from the complex of NFKB1 + RELA.
* The complex of CARD9 + BCL10 + MALT1/122929721 [MALT1]/122930099 [MALT1] activates 122945081 [CASP8], the complex of IKBKG + CHUK/IKBKB, MAPK12 group, MAPK8/MAPK10 and MAPK1/122930454 [ERK].
* 122945081 [CASP8] binds 122929327 [PYCARD]/122945548 [PYCARD].
* The complex of IKBKG + CHUK/IKBKB phosphorylates NFKBIA.
* NFKBIA dissociates from the complex of NFKB1 + RELA.
* IKBKG binds CHUK/IKBKB.
* JUN induces expression of IL12B.
* The complex of NFKB1 + RELA induces expression of IL1B group, 122946689 [TNF], IL6, IL12B and IL10.
* L-Fucose activates 122927215 [CLEC4L_M]/122927217 [CLEC4L_M]/122927218 [CLEC4L_M].
* LSP1 binds IKBKE and CYLD group (CYLD, 122924007 [CYLD], 122938674 [CYLD], 122940943 [CYLD]).
* IKBKE activates STAT1 by phosphorylation.
* IKBKE inhibits CYLD group by phosphorylation.
* CYLD group inhibits 122926668 [BCL3].
* MAPKAPK2 activates LSP1 by phosphorylation.
* The complex of NFKB1 + RELA induces expression of IL6, IL10 and IL12B.
* IRF9 binds STAT1.
* STAT1 binds STAT2.
* The complex of NFKB1 + RELA induces expression of IL6, IL1B group and 122946689 [TNF].
* The complex of STAT2 + STAT1 + IRF9 induces expression of IL17D.
* The complex of CARD9 + BCL10 + MALT1/122929721 [MALT1]/122930099 [MALT1] activates the complex of IKBKG + CHUK/IKBKB.
* The complex of CARD9 + BCL10 + MALT1/122929721 [MALT1]/122930099 [MALT1] indirectly activates PIK3CA group (PIK3CA, PIK3CD, PIK3CB, PIK3R1, PIK3R2).
* PIK3CA group indirectly activates AKT1/122946254 [AKT].
* AKT1/122946254 [AKT] activates MDM2 group (MDM2, 122922542 [MDM2], 122923180 [MDM2], 122923379 [MDM2], 122924048 [MDM2]) by phosphorylation.
* The complex of IKBKG + CHUK/IKBKB phosphorylates NFKBIA.
* NFKBIA dissociates from the complex of NFKB1 + RELA.
* MDM2 group binds IRF1.
* 122926668 [BCL3] binds NFKB1.
* The complex of 122926668 [BCL3] + NFKB1 induces expression of IL10.
* The complex of 122926668 [BCL3] + NFKB1 represses expression of IL6 and IL12B.
* The complex of MDM2 group + IRF1 represses expression of IL12B.
* The complex of CARD9 + BCL10 + MALT1/122929721 [MALT1]/122930099 [MALT1] activates the complex of IKBKG + CHUK/IKBKB.
* NFKB1 binds RELA.
* The complex of NFKB1 + RELA induces expression of IL6, IL12B and IL1B group.
* NFATC2 group induces expression of IL17D.

Genes:
* 122940018: killer cell lectin-like receptor subfamily B member 1A [K10074]
* LSP1 (122920206): lymphocyte-specific protein 1 isoform X1 [K14957]
* HRAS (122920728): GTPase HRas isoform X1 [K02833]
* KRAS (122928462): GTPase KRas isoform X1 [K07827]
* 122928630: GTPase HRas-like [K07827]
* NRAS (122933471): GTPase NRas isoform X1 [K07828]
* MRAS (122922548): ras-related protein M-Ras [K07831]
* RRAS (122928596): ras-related protein R-Ras [K07830]
* RRAS2 (122920902): ras-related protein R-Ras2 [K07830]
* RAF1 (122943150): RAF proto-oncogene serine/threonine-protein kinase isoform X1 [K04366; EC 2.7.11.1]
* RELA (122920347): transcription factor p65 isoform X1 [K04735]
* RELB (122946755): transcription factor RelB isoform X1 [K09253]
* IL12B (122926526): interleukin-12 subunit beta [K05425]
* 122929456: uncharacterized protein LOC122929456 [K04519]
* IL1B (122929457): interleukin-1 beta [K04519]
* 122929458: interleukin-1 beta-like [K04519]
* 122929573: uncharacterized protein LOC122929573 [K04519]
* 122927371: uncharacterized protein LOC122927371 [K04519]
* SYK (122922643): tyrosine-protein kinase SYK isoform X1 [K05855; EC 2.7.10.2]
* 122928690: tyrosine-protein phosphatase non-receptor type 11-like [K07293; EC 3.1.3.48]
* PTPN11 (122924570): tyrosine-protein phosphatase non-receptor type 11 [K07293; EC 3.1.3.48]
* MAP3K14 (122940347): mitogen-activated protein kinase kinase kinase 14 [K04466; EC 2.7.11.25]
* CHUK (122939970): inhibitor of nuclear factor kappa-B kinase subunit alpha [K04467; EC 2.7.11.10]
* NFKB2 (122940733): nuclear factor NF-kappa-B p100 subunit [K04469]
* ITPR1 (122943343): inositol 1,4,5-trisphosphate receptor type 1 isoform X1 [K04958]
* ITPR2 (122928526): LOW QUALITY PROTEIN: inositol 1,4,5-trisphosphate receptor type 2 [K04959]
* ITPR3 (122933262): inositol 1,4,5-trisphosphate receptor type 3 isoform X1 [K04960]
* CALM2 (122934288): calmodulin-2 [K02183]
* CALM1 (122921860): calmodulin-1 [K02183]
* CALML4 (122929535): calmodulin-like protein 4 isoform X1 [K02183]
* 122921663: calmodulin-1 [K02183]
* PPP3CA (122944204): serine/threonine-protein phosphatase 2B catalytic subunit alpha isoform isoform X1 [K04348; EC 3.1.3.16]
* PPP3CC (122927304): serine/threonine-protein phosphatase 2B catalytic subunit gamma isoform [K04348; EC 3.1.3.16]
* PPP3CB (122941794): serine/threonine-protein phosphatase 2B catalytic subunit beta isoform isoform X1 [K04348; EC 3.1.3.16]
* PPP3R1 (122935714): calcineurin subunit B type 1 [K06268]
* 122937923: LOW QUALITY PROTEIN: nuclear factor of activated T-cells, cytoplasmic 1-like [K04446]
* 122945175: nuclear factor of activated T-cells, cytoplasmic 1-like isoform X1 [K04446]
* NFATC2 (122940814): nuclear factor of activated T-cells, cytoplasmic 2 isoform X1 [K17332]
* NFATC3 (122920397): nuclear factor of activated T-cells, cytoplasmic 3 isoform X1 [K17333]
* NFATC4 (122923932): nuclear factor of activated T-cells, cytoplasmic 4 isoform X1 [K17334]
* IL10 (122932426): interleukin-10 [K05443]
* EGR2 (122940781): E3 SUMO-protein ligase EGR2 [K12496]
* EGR3 (122929412): early growth response protein 3 [K12497]
* PTGS2 (122943666): prostaglandin G/H synthase 2 [K11987; EC 1.14.99.1]
* 122941981: protein kinase C delta type-like [K06068; EC 2.7.11.13]
* 122942138: protein kinase C delta type-like [K06068; EC 2.7.11.13]
* 122942140: protein kinase C delta type-like [K06068; EC 2.7.11.13]
* 122942146: protein kinase C delta type-like [K06068; EC 2.7.11.13]
* PRKCD (122943261): protein kinase C delta type isoform X1 [K06068; EC 2.7.11.13]
* 122923544: protein kinase C delta type-like [K06068; EC 2.7.11.13]
* 122925678: protein kinase C delta type-like [K06068; EC 2.7.11.13]
* 122925680: protein kinase C delta type-like [K06068; EC 2.7.11.13]
* 122919785: protein kinase C delta type-like [K06068; EC 2.7.11.13]
* 122919786: protein kinase C delta type-like [K06068; EC 2.7.11.13]
* 122920081: protein kinase C theta type-like [K06068; EC 2.7.11.13]
* 122925772: protein kinase C delta type-like [K06068; EC 2.7.11.13]
* 122930454: mitogen-activated protein kinase 1 [K04371; EC 2.7.11.24]
* MAPK1 (122924457): mitogen-activated protein kinase 1 [K04371; EC 2.7.11.24]
* 122929327: uncharacterized protein LOC122929327 [K12799]
* 122945548: apoptosis-associated speck-like protein containing a CARD [K12799]
* 122930493: caspase-1-B-like isoform X1 [K01370; EC 3.4.22.36]
* CARD9 (122946065): caspase recruitment domain-containing protein 9 isoform X1 [K12794]
* BCL10 (122943588): B-cell lymphoma/leukemia 10 [K07368]
* 122929721: mucosa-associated lymphoid tissue lymphoma translocation protein 1-like [K07369; EC 3.4.22.-]
* 122930099: mucosa-associated lymphoid tissue lymphoma translocation protein 1 homolog [K07369; EC 3.4.22.-]
* MALT1 (122924857): mucosa-associated lymphoid tissue lymphoma translocation protein 1 isoform X1 [K07369; EC 3.4.22.-]
* 122945081: caspase-8-like isoform X1 [K04398; EC 3.4.22.61]
* IKBKG (122946400): NF-kappa-B essential modulator isoform X1 [K07210]
* IKBKB (122927292): inhibitor of nuclear factor kappa-B kinase subunit beta [K07209; EC 2.7.11.10]
* NFKBIA (122921678): NF-kappa-B inhibitor alpha [K04734]
* NFKB1 (122923860): nuclear factor NF-kappa-B p105 subunit [K02580]
* 122946689: tumor necrosis factor-like [K03156]
* IL6 (122939048): interleukin-6 [K05405]
* 122934162: mitogen-activated protein kinase 12-like [K04441; EC 2.7.11.24]
* MAPK12 (122927918): mitogen-activated protein kinase 12 [K04441; EC 2.7.11.24]
* MAPK11 (122927919): mitogen-activated protein kinase 11 [K04441; EC 2.7.11.24]
* 122943203: mitogen-activated protein kinase 12-like [K04441; EC 2.7.11.24]
* 122933278: mitogen-activated protein kinase 14 isoform X1 [K04441; EC 2.7.11.24]
* MAPK8 (122942594): mitogen-activated protein kinase 8 isoform X1 [K04440; EC 2.7.11.24]
* MAPK10 (122926653): mitogen-activated protein kinase 10 isoform X1 [K04440; EC 2.7.11.24]
* JUN (122943208): transcription factor AP-1 [K04448]
* CBLB (122931241): E3 ubiquitin-protein ligase CBL-B isoform X1 [K22517; EC 2.3.2.27]
* FCER1G (122921779): high affinity immunoglobulin epsilon receptor subunit gamma [K07983]
* 122927215: hepatic lectin-like [K06563]
* 122927217: hepatic lectin-like [K06563]
* 122927218: hepatic lectin-like [K06563]
* ARHGEF12 (122936377): rho guanine nucleotide exchange factor 12 isoform X1 [K07532]
* 122929097: transforming protein RhoA-like [K04513]
* 122930262: rho-related GTP-binding protein RhoC [K04513]
* 122923919: transforming protein RhoA [K04513]
* 122946509: transforming protein RhoA-like [K04513]
* 122934090: rho-related GTP-binding protein RhoB-like [K04513]
* PAK1 (122931346): serine/threonine-protein kinase PAK 1 [K04409; EC 2.7.11.1]
* KSR1 (122931142): kinase suppressor of Ras 1 isoform X1 [K14958]
* PLK3 (122943743): serine/threonine-protein kinase PLK3 [K08862; EC 2.7.11.21]
* 122922328: tyrosine-protein kinase Src-2 [K05704; EC 2.7.10.2]
* SRC (122940461): proto-oncogene tyrosine-protein kinase Src isoform X1 [K05704; EC 2.7.10.2]
* IKBKE (122933455): inhibitor of nuclear factor kappa-B kinase subunit epsilon isoform X1 [K07211; EC 2.7.11.10]
* STAT1 (122945284): signal transducer and activator of transcription 1-alpha/beta isoform X1 [K11220]
* IRF9 (122922505): interferon regulatory factor 9 isoform X1 [K04693]
* STAT2 (122930988): signal transducer and activator of transcription 2 [K11221]
* IL17D (122932722): interleukin-17D [K05492]
* 122924007: ubiquitin carboxyl-terminal hydrolase CYLD-like [K08601; EC 3.4.19.12]
* 122938674: ubiquitin carboxyl-terminal hydrolase CYLD-like [K08601; EC 3.4.19.12]
* CYLD (122920583): ubiquitin carboxyl-terminal hydrolase CYLD isoform X1 [K08601; EC 3.4.19.12]
* 122940943: ubiquitin carboxyl-terminal hydrolase CYLD-like [K08601; EC 3.4.19.12]
* 122926668: B-cell lymphoma 3 protein homolog isoform X1 [K09258]
* MAPKAPK2 (122933460): MAP kinase-activated protein kinase 2 [K04443; EC 2.7.11.1]
* PIK3CA (122934155): phosphatidylinositol 4,5-bisphosphate 3-kinase catalytic subunit alpha isoform [K00922; EC 2.7.1.153]
* PIK3CD (122928806): phosphatidylinositol 4,5-bisphosphate 3-kinase catalytic subunit delta isoform [K00922; EC 2.7.1.153]
* PIK3CB (122934079): phosphatidylinositol 4,5-bisphosphate 3-kinase catalytic subunit beta isoform isoform X1 [K00922; EC 2.7.1.153]
* PIK3R1 (122924744): phosphatidylinositol 3-kinase regulatory subunit alpha isoform X1 [K02649]
* PIK3R2 (122946211): phosphatidylinositol 3-kinase regulatory subunit beta [K02649]
* AKT1 (122921719): RAC-alpha serine/threonine-protein kinase isoform X1 [K04456; EC 2.7.11.1]
* 122946254: RAC-beta serine/threonine-protein kinase A [K04456; EC 2.7.11.1]
* MDM2 (122928010): LOW QUALITY PROTEIN: E3 ubiquitin-protein ligase Mdm2 [K06643; EC 2.3.2.27]
* 122922542: E3 ubiquitin-protein ligase Mdm2-like [K06643; EC 2.3.2.27]
* 122923180: E3 ubiquitin-protein ligase Mdm2-like [K06643; EC 2.3.2.27]
* 122923379: E3 ubiquitin-protein ligase Mdm2-like [K06643; EC 2.3.2.27]
* 122924048: E3 ubiquitin-protein ligase Mdm2-like [K06643; EC 2.3.2.27]
* IRF1 (122928192): interferon regulatory factor 1 [K09444]

Compounds on the reference map, across all species:
Hydrogen peroxide; Calcium cation; D-Mannose; Diacylglycerol; Prostaglandin E2; 1,3-beta-D-Glucan; L-Fucose; D-myo-Inositol 1,4,5-trisphosphate; Hydroxyl radical; Mycobacterial trehalose dimycolate; Rhodocytin; Mannose-capped lipoarabinomannan
